Ethylene biosynthesis and signaling

Organism: Phoenix dactylifera
Source: Plant Reactome R-PDA-5225808

Inferred computationally, by protein orthology, from the curated rice pathway; names of forms and residue numbers follow that pathway's proteins.

Part of: Hormone signaling, transport, and metabolism
Child pathways:
- Ethylene biosynthesis from methionine
- Ethylene mediated signaling

Participating genes (sub-pathways included) (18): PDK_30s1095211g001, PDK_30s1125821g001, PDK_30s1129701g002, PDK_30s1143321g001, PDK_30s1148281g014, PDK_30s1183641g001, PDK_30s1207141g006, PDK_30s65509696g001, PDK_30s655701g003, PDK_30s771911g001, PDK_30s776701g001, PDK_30s777631g002, PDK_30s777631g003, PDK_30s808671g002, PDK_30s841831g001, PDK_30s933141g001, PDK_30s936421g001, PDK_30s953521g001